16bestgem Saccharina latissima FEMALE: 6-hydroxymethyl-dihydropterin diphosphate biosynthesis I
Organism: Saccharina latissima
4 reactions and 3 genes.

1. GTP 7,8-8,9-dihydrolase (GTP-CYCLOHYDRO-I-RXN)
   GTP + H2O -> H+ + formate + 7,8-dihydroneopterin 3'-triphosphate  (cytosol)
   Genes: S_latissima_F_contig1231_1797_1

2. dihydroneopterin triphosphate pyrophosphohydrolase (H2NEOPTERINP3PYROPHOSPHOHYDRO-RXN)
   7,8-dihydroneopterin 3'-triphosphate + H2O -> diphosphate + H+ + 7,8-dihydroneopterin 3'-phosphate  (cytosol)
   Genes: S_latissima_F_contig3130_9576_1

3. 2-Amino-4-hydroxy-6-(D-erythro-1,2,3-trihydroxypropyl)-7,8- (H2NEOPTERINALDOL-RXN)
   D-erythro-7,8-dihydroneopterin -> glycolaldehyde + 6-(hydroxymethyl)-7,8-dihydropterin  (cytosol)
   Genes: S_latissima_F_contig322_9793_1

4. ATP:2-amino-4-hydroxy-6-hydroxymethyl-7,8-dihydropteridine (H2PTERIDINEPYROPHOSPHOKIN-RXN)
   6-(hydroxymethyl)-7,8-dihydropterin + ATP -> H+ + (7,8-dihydropterin-6-yl)methyl diphosphate + AMP  (cytosol)
   Genes: S_latissima_F_contig322_9793_1